Pathway: Ascorbate and aldarate metabolism - Macrobrachium rosenbergii (giant freshwater prawn)
KEGG pathway mrj00053
Organism: Macrobrachium rosenbergii (giant freshwater prawn) (Eukaryotes > Animals > other Arthropods > Crustaceans)
Genes are placed on KEGG's reference pathway by orthology. The organism may not use every step.
Only part of this genome's gene assignments is listed here.
Class: Metabolism > Carbohydrate metabolism

[Ascorbate biosynthesis, animals, glucose-1P => ascorbate (module M00129, partly present)]
(1) D-Glucose 1-phosphate => UDP-glucose. UTP + D-Glucose 1-phosphate <=> Diphosphate + UDP-glucose (R00289, EC 2.7.7.9). Catalysed by UTP--glucose-1-phosphate uridylyltransferase: 136843696, 136856645.
(2) UDP-glucose => UDP-glucuronate. UDP-glucose + H2O + 2 NAD+ <=> UDP-glucuronate + 2 NADH + 2 H+ (R00286, EC 1.1.1.22). Catalysed by UDPglucose 6-dehydrogenase: sgl (136826230).
(3) UDP-glucuronate <=> beta-D-Glucuronoside. UDP-glucuronate + ROH <=> UDP + beta-D-Glucuronoside (R01383, EC 2.4.1.17). Catalysed by glucuronosyltransferase: 136826118, 136826119, 136838136.
(4) beta-D-Glucuronoside => D-Glucuronate. H2O + beta-D-Glucuronoside <=> D-Glucuronate + Alcohol (R01478, EC 3.2.1.31). Catalysed by beta-glucuronidase: 136825525, 136852937.
(5) D-Glucuronate <=> L-Gulonate. L-Gulonate + NADP+ <=> D-Glucuronate + NADPH + H+ (R01481, EC 1.1.1.2). Catalysed by alcohol dehydrogenase (NADP+): 136852399, 136852400, 136852407.
(6) L-Gulonate <=> L-Gulono-1,4-lactone. L-Gulono-1,4-lactone + H2O <=> L-Gulonate (R02933, EC 3.1.1.17). Catalysed by gluconolactonase: 136833893, 136836907.
(7) L-Gulono-1,4-lactone => Ascorbate. Reaction R03184 then R00647 or R10053.

[Further reactions]
- myo-Inositol => D-Glucuronate. myo-Inositol + Oxygen <=> D-Glucuronate + H2O (R01184, EC 1.13.99.1). Catalysed by inositol oxygenase: Miox (136829366).
- UDP-glucuronate => D-Glucuronate. UDP-glucuronate + H2O <=> UDP + D-Glucuronate (R08615, EC 2.4.1.17). Catalysed by glucuronosyltransferase: 136826118, 136826119, 136838136.
- D-Glucuronolactone <=> D-Glucarate. D-Glucuronolactone + NAD+ + 2 H2O <=> D-Glucarate + NADH + H+ (R02957, EC 1.2.1.3). Catalysed by aldehyde dehydrogenase (NAD+): 136825446, Aldh (136838686), 136851566; aldehyde dehydrogenase family 9 member A1: 136832278; aldehyde dehydrogenase family 7 member A1: Aldh7A1 (136830293).
- 2,5-Dioxopentanoate <=> 2-Oxoglutarate. 2,5-Dioxopentanoate + NADP+ + H2O <=> 2-Oxoglutarate + NADPH + H+ (R00264, EC 1.2.1.3). Catalysed by aldehyde dehydrogenase (NAD+): 136825446, Aldh, 136851566.
